# Nucleotide metabolism > purines > catabolism > NSH1-NSH2 nucleoside hydrolase heterodimer > component NSH2

Organism: Carpinus fangiana
Source: MapMan bin assignment (PLAZA 5.0)

Genes assigned to this bin (1):
- Cfa008517

Identifier: 6.1.5.3.2
Parent bin: Nucleotide metabolism > purines > catabolism > NSH1-NSH2 nucleoside hydrolase heterodimer
